Galactose metabolism in Leptolyngbya boryana dg5
Subsystem of EMBL GEMs Leptolyngbya boryana dg5, a genome-scale metabolic model of Leptolyngbya boryana dg5. It holds 5 reactions and 2 genes.
The model file names no subsystems; reactions are grouped by the subsystem or pathway that their identifiers have in BiGG, VMH, KEGG or MetaCyc, so a group may be only a fragment of its pathway.

1. 6-phospho-beta-galactosidase (6PGALSZ)
   H2O + Lactose-6-phosphate => D-Glucose + D-Galactose 6-phosphate  (cytosol)
   Genes: WP_017289488.1

2. Galactose-6-phosphate isomerase (GAL6PI)
   D-Galactose 6-phosphate <=> D-Tagatose 6-phosphate  (cytosol)

3. Galactose 1 phosphate uridylyltransferase (GALT), EC 2.7.7.64
   Alpha-D-Galactose 1-phosphate + H+ + UTP <=> Diphosphate + UDPgalactose  (cytosol)
   Genes: WP_017285592.1

4. Beta-glucuronidase (tryptophanyl) (GLCAASE3)
   H2O + Tryptophanyl-beta-D-glucuronide => D-Glucuronate + H+ + L-Tryptophan  (cytosol)

5. Glucuronosyltransferase (tryptophanyl) (GLCURT)
   L-Tryptophan + UDP-D-glucuronate <=> UDP + Tryptophanyl-beta-D-glucuronide  (cytosol)